Organism: Paraburkholderia polaris. Proteins placed by automatic annotation (unreviewed entries).

Other members. Genes: HHL24_23450 (A0A848IIB6)

Pathway: L-methionine biosynthesis via salvage pathway (amino-acid biosynthesis) in Paraburkholderia polaris.
